7,8-dihydroneopterin triphosphate biosynthesis in Dietzia natronolimnaea

Class: Cofactor biosynthesis. Proteins placed by automatic annotation (unreviewed entries).

Sub-pathway: 7,8-dihydroneopterin triphosphate from GTP
Step 1 of 1: GTP cyclohydrolase I (EC 3.5.4.16). Genes: folE (CEY15_07705, A0A2A2WQL9)
  GTP + H2O = 7,8-dihydroneopterin 3'-triphosphate + formate + H(+) [RHEA:17473]
